Non-phosphorylated Entner-Doudoroff pathway in Candidatus Coatesbacteria bacterium

Genome GCA_020348885.1 (Other_Bacteria); 2 of 11 orthologous groups present.

- Gdh, Glucose 1-dehydrogenase (COG1063; EC 1.1.1.47): JSW52_07100 (UCE26126.1, 343 aa), JSW52_07105 (UCE26127.1, 359 aa), JSW52_09650 (UCE26600.1, 317 aa)
  (1) D-glucose + NADP(+) = D-glucono-1,5-lactone + NADPH + H(+). (2) D-glucose + NAD(+) = D-glucono-1,5-lactone + NADH + H(+)
- Gnl, Gluconolactonase (COG3386; EC 3.1.1.17): JSW52_00410 (UCE27249.1, 245 aa), JSW52_01240 (UCE27406.1, 338 aa), JSW52_04345 (UCE27989.1, 312 aa), JSW52_11830 (UCE27019.1, 331 aa)
  D-glucono-1,5-lactone + H2O = D-gluconate + H(+)
Not found in this genome: Gld (COG2303), GntK (COG3265), GntF (COG1070), Gad (COG4948), CutA (COG1529), CutB (COG1319), CutC (COG2080), GckA (COG2379), GarK (COG1929)
